RNA polymerase - Thermococcus argininiproducens
KEGG pathway thei03020
Organism: Thermococcus argininiproducens (Prokaryotes > Archaea > Methanobacteriota > Thermococcus)
Genes are placed on KEGG's reference pathway by orthology. The organism may not use every step.
Class: Genetic Information Processing > Transcription

[Genes]
- K1720_05020: DNA-directed RNA polymerase subunit B [K13798; EC 2.7.7.6]
- K1720_05025: DNA-directed RNA polymerase subunit A' [K03041; EC 2.7.7.6]
- rpoA2 (K1720_05030): DNA-directed RNA polymerase subunit A'' [K03042; EC 2.7.7.6]
- K1720_04755: DNA-directed RNA polymerase subunit D [K03047; EC 2.7.7.6]
- K1720_05605: DNA-directed RNA polymerase subunit L [K03056; EC 2.7.7.6]
- K1720_03190: DNA-directed RNA polymerase [K03049; EC 2.7.7.6]
- K1720_06090: RNA polymerase Rpb4 family protein [K03051; EC 2.7.7.6]
- K1720_05015: DNA-directed RNA polymerase subunit H [K03053; EC 2.7.7.6]
- K1720_04790: DNA-directed RNA polymerase subunit K [K03055; EC 2.7.7.6]
- K1720_04780: DNA-directed RNA polymerase subunit N [K03058; EC 2.7.7.6]
- K1720_09835: DNA-directed RNA polymerase subunit P [K03059; EC 2.7.7.6]
